Hydrogen sulfide biosynthesis in Roseinatronobacter ekhonensis

Class: Sulfur metabolism. Proteins placed by automatic annotation (unreviewed entries).

Sub-pathway: sulfite from sulfate
Step 1 of 3: sulfate adenylyltransferase (EC 2.7.7.4). Genes: cysD (ROE7235_01391, A0A3B0M6G5)
  sulfate + ATP + H(+) = adenosine 5'-phosphosulfate + diphosphate [RHEA:18133]
Step 1 of 3: sulfate adenylyltransferase (EC 2.7.7.4); adenylyl-sulfate kinase (EC 2.7.1.25). Genes: cysNC (ROE7235_01392, A0A3B0M6S1)
  sulfate + ATP + H(+) = adenosine 5'-phosphosulfate + diphosphate [RHEA:18133]
  adenosine 5'-phosphosulfate + ATP = 3'-phosphoadenylyl sulfate + ADP + H(+) [RHEA:24152]
